Pathways of neurodegeneration - multiple diseases - Rousettus aegyptiacus (Egyptian rousette) (part 1 of 2)
KEGG pathway ray05022
Organism: Rousettus aegyptiacus (Egyptian rousette) (Eukaryotes > Animals > Mammals > Chiroptera)
Projected from a reference pathway through KEGG orthologs, so not all of it need apply to this organism.
Class: Human Diseases > Neurodegenerative disease

Neurodegeneration is generally defined as progressive, irreversible loss of neurons, which may affect either the peripheral or central nervous system (CNS). Neurodegenerative diseases (NDs) include highly debilitating illnesses, such as Alzheimer (AD), Parkinson disease (PD), amyotrophic lateral sclerosis, Huntington disease, spinocerebellar ataxias, and prion diseases (PrD). The hallmark event, which is thought to be at the root of these diseases, is the progressive accumulation of misfolded protein aggregates. Major basic processes include abnormal protein dynamics due to deficiency of the ubiquitin-proteosome-autophagy system, oxidative stress and free radical formation, endoplasmic reticulum stress, mitochondrial dysfunction and (secondary) disruptions of axonal transport.

Interactions and regulation (reference wiring, genes placed by orthology)
- Protein binds UBA52 group (UBA52, RPS27A, UBB, UBC, 107503842 [RP-L40e], 107516638 [RP-L40e], 107497131 [RP-S27Ae], 118610000 [RP-S27Ae], 118610021 [RP-S27Ae]).
- PRNP inhibits the complex of PSMA6 group (PSMA6, PSMA2, PSMA4, PSMA7, PSMA8, PSMA5, PSMA1, PSMA3, PSMB6, PSMB7, PSMB3, PSMB2, PSMB5, PSMB1, PSMB4) + PSMC2 group (PSMC2, PSMC1, PSMC4, PSMC6, PSMC3, PSMC5, PSMD2, PSMD1, PSMD3, PSMD9, PSMD12, PSMD11, PSMD6, PSMD7, PSMD13, PSMD4, PSMD14, PSMD8, ADRM1, SEM1, 107498695 [PSMC4]).
- SOD1 inhibits the complex of PSMA6 group + PSMC2 group.
- SNCA inhibits the complex of PSMA6 group + PSMC2 group.
- Amyloid beta protein 40/Amyloid beta protein 42 inhibits the complex of PSMA6 group + PSMC2 group.
- HTT inhibits the complex of PSMA6 group + PSMC2 group.
- TARDBP indirectly activates PSMA6 group.
- Amyloid beta protein 40/Amyloid beta protein 42 activates CHRM1/CHRM3/CHRM5 and GRIN1 group (GRIN1, GRIN2A, GRIN2B, GRIN2C, GRIN2D).
- Amyloid beta protein 40/Amyloid beta protein 42 indirectly activates GRM5.
- CHRM1/CHRM3/CHRM5 activates GNAQ.
- GNAQ activates PLCB3 group (PLCB3, PLCB1, PLCB2, PLCB4, PLCG1).
- PLCB3 group activates Diacylglycerol and D-myo-Inositol 1,4,5-trisphosphate.
- Diacylglycerol activates PRKCA/PRKCB/PRKCG.
- PRKCA/PRKCB/PRKCG inhibits TRPC3.
- D-myo-Inositol 1,4,5-trisphosphate activates ITPR1/ITPR2/ITPR3.
- GRM5 activates GNAQ.
- Acetylcholine activates CHRM1/CHRM3/CHRM5.
- SPTBN2 inhibits GRM1 by phosphorylation.
- GRM1 activates GNAQ.
- UBE2L3/UBE2L6 binds UBA52 group.
- PRNP indirectly activates GRIN1 group.
- PSEN1/PSEN2 activates ITPR1/ITPR2/ITPR3 and RYR1/RYR2/RYR3.
- VAPB inhibits ATF6.
- ATF6 induces expression of DDIT3, HSPA5 and XBP1.
- UBA1 group (UBA1, UBA7, 107504733 [UBE1], 107504734 [UBE1], 107508185 [UBE1], 107510026 [UBE1]) binds UBA52 group.
- L-Glutamate activates GRM5, GRIN1 group and GRIA1 group (GRIA1, GRIA2, GRIA3, GRIA4).
- PDYN activates GRIN1 group.
- HTT has lost its interaction with DLG4.
- DLG4 activates GRIN1 group.
- PRKN activates PLCB3 group.
- HTT activates ITPR1/ITPR2/ITPR3.
- ATXN2/ATXN2L/ATXN3 activates ITPR1/ITPR2/ITPR3.
- Calcium cation activates CALML4 group (CALML4, CALM2, CALM1, CALM3, CALML6, 107501627 [CALM]).
- CALML4 group activates PPP3CC group (PPP3CC, PPP3CB, PPP3CA, PPP3R2, PPP3R1).
- PPP3CC group activates BAD by dephosphorylation.
- BAD indirectly activates 107504184 [CYC]/107518128 [CYC].
- 107504184 [CYC]/107518128 [CYC] activates CASP9.
- CASP9 activates CASP3.
- SOD1 inhibits HSPA5.
- HSPA5 inhibits ATF6, ERN1 and EIF2AK3.
- ERN1 activates XBP1 and TRAF2.
- TRAF2 activates MAP3K5 and 107504291 [CASP12].
- MAP3K5 activates MAP2K7.
- MAP2K7 activates MAPK8/MAPK9/MAPK10 by phosphorylation.
- XBP1 induces expression of DDIT3.
- EIF2AK3 activates EIF2S1.
- EIF2S1 activates ATF4.
- ATF4 induces expression of DDIT3.
- SNCA inhibits HSPA5.
- Amyloid beta protein 40/Amyloid beta protein 42 activates CACNA1B group (CACNA1B, CACNA1C, CACNA1D, CACNA1F, CACNA1S), CHRNA7 and FAS.
- FAS activates FADD.
- FADD activates CASP8.
- CASP8 activates BID.
- BID activates BAX and BAK1.
- PRNP inhibits CACNA1B group.
- HTT inhibits STX1A.
- STX1A inhibits CACNA1B group.
- PRNP inhibits HSPA5.
- HTT activates MAP3K10.
- MAP3K10 activates MAP2K7 by phosphorylation.
- Rotenone inhibits ND1 group (ND1, ND2, ND3, ND4, ND4L, ND5, ND6, NDUFV1, NDUFV2, NDUFV3, NDUFA1, NDUFA2, NDUFA3, COXFA4L2, COXFA4, NDUFA5, NDUFA6, NDUFA7, NDUFA8, NDUFA9, NDUFA10, NDUFAB1, NDUFA11, NDUFA12, NDUFA13, NDUFB1, NDUFB2, NDUFB3, NDUFB4, NDUFB5, NDUFB6, NDUFB7, NDUFB8, NDUFB9, NDUFB10, NDUFB11, NDUFS1, NDUFS2, NDUFS3, NDUFS4, NDUFS5, NDUFS6, NDUFS7, NDUFS8, NDUFC1, NDUFC2, 107500340 [NDUFA4]).
- FASLG activates FAS.
- 1-Methyl-4-phenylpyridinium inhibits ND1 group.
- PINK1 inhibits ND1 group.
- SNCA inhibits ND1 group.
- TARDBP inhibits ND1 group.
- LRRK2 indirectly activates 107504184 [CYC]/107518128 [CYC].
- HTT has lost its interaction with the complex of HIP1 + IFT57 + CASP8.
- The complex of HIP1 + IFT57 + CASP8 activates CASP3.
- 107504291 [CASP12] activates CASP3.
- Maneb inhibits CYTB group (CYTB, 107515880 [UQCRFS1], 107503471 [CYC1], 107513320 [QCR1], 107516078 [QCR2], 107517907 [QCR6], 107500346 [QCR7], 107497034 [QCR8], 107520492 [QCR9], 107500917 [QCR10]).
- SOD1 inhibits VDAC1 and TOMM40L/TOMM40.
- SOD1 indirectly activates Superoxide/Hydrogen peroxide.
- Amyloid beta protein 40/Amyloid beta protein 42 inhibits COX3 group (COX3, COX1, COX2, COX7A2L, 107502351 [COX4], 107512889 [COX4], 107510524 [COX5A], 107509970 [COX5B], 107501251 [COX6A], 107505626 [COX6A], 107497665 [COX6B], 107513145 [COX6B], 107515431 [COX6B], 107507599 [COX6C], 107511938 [COX6C], 107497645 [COX7A], 107509286 [COX7A], 118603974 [COX7A], 107503849 [COX7B], 107519004 [COX7B], 107498048 [COX7C], 107503648 [COX7C], 107497080 [COX8]).
- HTT inhibits SDHA group (SDHA, SDHB, SDHC, SDHD) and CYTB group.
- BCL2 inhibits VDAC1.
- HTRA2 inhibits 107504184 [CYC]/107518128 [CYC].
- TRAP1 inhibits 107504184 [CYC]/107518128 [CYC].
- APAF1 activates CASP9.
- PINK1 has lost its interaction with PRKN.
- PRKN has lost its interaction with MFN1/MFN2/107507537 [MFN2].
- Amyloid beta protein 40/Amyloid beta protein 42 activates PPID.
- Amyloid beta protein 40/Amyloid beta protein 42 inhibits HSD17B10.
- HSD17B10 activates VDAC1 group (VDAC1, SLC25A5, SLC25A4, SLC25A31, SLC25A6, PPIF, VDAC2, VDAC3, 107498648 [SLC25A4S], 107509488 [VDAC2]).
- VDAC1 group indirectly activates 107504184 [CYC]/107518128 [CYC].
- PPID activates VDAC1 group.
- PARK7 has lost its interaction with BCL2L1.
- BCL2L1 has lost its interaction with BAX.
- BAX indirectly activates 107504184 [CYC]/107518128 [CYC].
- PRKN has lost its interaction with BAX.
- TNF activates TNFRSF1A/TNFRSF1B.
- TNFRSF1A/TNFRSF1B activates DAXX.
- DAXX activates MAP3K5.
- MAP3K5 activates MAP2K3 and MAP2K6 by phosphorylation.
- MAP2K3 activates MAPK14 group (MAPK14, MAPK13, MAPK12, MAPK11) by phosphorylation.
- MAP2K6 activates MAPK14 group by phosphorylation.
- OPTN has lost its interaction with MAP1LC3A/MAP1LC3B/107507227 [MAP1LC].
- NEFL inhibits KIF5A group (KIF5A, KIF5C, KIF5B, KLC2, KLC1, KLC4, KLC3).
- The complex of TBK1 + TANK activates SMCR8 by phosphorylation.
- The complex of TBK1 + TANK has lost its interaction with SQSTM1.
- SQSTM1 has lost its interaction with MAP1LC3A/MAP1LC3B/107507227 [MAP1LC].
- RAB1A has lost its interaction with C9orf72.
- C9orf72 has lost its interaction with the complex of ULK1/ULK2 + ATG13 + ATG101.
- The complex of ULK1/ULK2 + ATG13 + ATG101 activates the complex of BECN2/BECN1 + PIK3R4 by phosphorylation.
- AMBRA1 activates BECN2/BECN1 by phosphorylation.
- HTT inhibits BECN2/BECN1.
- ATXN3 has lost its interaction with BECN2/BECN1.
- ALS2 has lost its interaction with RAB5A.
- ALS2 binds RAC1.
- PSEN1 activates GSK3B.
- GSK3B inhibits KIF5A group by phosphorylation.
- NEFM inhibits KIF5A group.
- NEFH inhibits KIF5A group.
- MTOR inhibits ULK1/ULK2.
- ATG101 activates RB1CC1 by phosphorylation.
- The complex of BECN2/BECN1 + PIK3R4 + NRBF2 + PIK3C3 + ATG14 activates 1-Phosphatidyl-1D-myo-inositol 3-phosphate.
- 1-Phosphatidyl-1D-myo-inositol 3-phosphate activates WIPI2/WIPI1 and ZFYVE1.
- ATG2A/ATG2B binds WIPI2/WIPI1.
- Calcium cation activates PPP3CC group and CAPN1/CAPN2.
- CAPN1/CAPN2 activates CDK5R1.
- PPP3CC group activates GSK3B.
- GSK3B activates MAPT by phosphorylation.
- MAPT inhibits TUBA8 group (TUBA8, 107497847 [TUBA], 107497857 [TUBA], 107514241 [TUBA], 107514242 [TUBA], 107514243 [TUBA], 107516732 [TUBA], 107516782 [TUBA]) and TUBB6 group (TUBB6, TUBB, TUBB1, TUBB4B, TUBB4A, TUBB2A, TUBB2B, 107502098 [TUBB]).
- CALML4 group activates CAMK2A group (CAMK2A, CAMK2G, CAMK2D, CAMK2B).
- CAMK2A group activates MAPT by phosphorylation.
- CDK5R1 activates MAPT by phosphorylation.
- PRNP activates GSK3B and CSNK2A2/CSNK2A1/CSNK2B.
- CSNK2A2/CSNK2A1/CSNK2B inhibits KIF5A group by phosphorylation.
- HTT activates MAPK8/MAPK9/MAPK10.
- MAPK8/MAPK9/MAPK10 inhibits KIF5A group by phosphorylation.
- FZD1 group (FZD1, FZD7, FZD2, FZD3, FZD4, FZD8, FZD5, FZD6, FZD10, FZD9) activates DVL3/DVL2/DVL1.
- DVL3/DVL2/DVL1 inhibits GSK3B.
- GSK3B inhibits CTNNB1 by phosphorylation.
- CDK5 activates MAPT by phosphorylation.
- SOD1 inhibits DNAH1 group (DNAH1, DNAH12, DNAH10, DNAH6, DNAH7, DNAH17, DNAH5, DNAH2, DNAH8, DNAH3, DNAH9, DNAH11, DNAH14, DNALI1, DNAI1, DNAI2, DNAL1, DNAL4, 107515470 [DNAH]).
- Amyloid beta protein 40/Amyloid beta protein 42 activates AGER.
- Amyloid beta protein 40/Amyloid beta protein 42 indirectly activates DKK4/DKK1/DKK2.
- DKK4/DKK1/DKK2 inhibits WNT1 group (WNT1, WNT2B, WNT2, WNT3, WNT3A, WNT4, WNT5B, WNT5A, WNT6, WNT7A, WNT7B, WNT8B, WNT8A, WNT9B, WNT9A, WNT10B, WNT10A, WNT11, WNT16).
- WNT1 group activates the complex of LRP5/LRP6 + FZD1 group.
- AGER activates HRAS/KRAS/NRAS and NOX1/CYBB/NOX4.
- NOX1/CYBB/NOX4 activates Superoxide.
- Superoxide activates RELA/NFKB1.
- RELA/NFKB1 induces expression of NOS2, PTGS2, TNF, IL6, IL1A/IL1B and CSF1.
- HRAS/KRAS/NRAS activates ARAF/BRAF/RAF1.
- ARAF/BRAF/RAF1 activates MAP2K1/MAP2K2 by phosphorylation.
- MAP2K1/MAP2K2 activates MAPK1/MAPK3 by phosphorylation.
- [Protein]-N(epsilon)-(carboxymethyl)lysine/[Protein]-N(epsilon)-(carboxyethyl)lysine/[Protein]-pyrraline activates AGER.

Genes
- WNT2B (107499803): protein Wnt-2b isoform X2 [K00182]
- WNT2 (107505364): protein Wnt-2 isoform X4 [K00182]
- SDHA (107499960): succinate dehydrogenase [ubiquinone] flavoprotein subunit, mitochondrial isoform X1 [K00234; EC 1.3.5.1]
- SDHB (107501827): succinate dehydrogenase [ubiquinone] iron-sulfur subunit, mitochondrial [K00235; EC 1.3.5.1]
- SDHC (107504683): succinate dehydrogenase cytochrome b560 subunit, mitochondrial isoform X1 [K00236]
- SDHD (107512967): succinate dehydrogenase [ubiquinone] cytochrome b small subunit, mitochondrial isoform X1 [K00237]
- WNT3 (107508173): proto-oncogene Wnt-3 [K00312]
- WNT3A (107509667): protein Wnt-3a [K00312]
- WNT4 (107513057): protein Wnt-4 isoform X1 [K00408]
- 107515880: cytochrome b-c1 complex subunit Rieske, mitochondrial [K00411; EC 7.1.1.8]
- CYTB (3666156): cytochrome b [K00412]
- 107503471: ubiquinol-cytochrome c reductase cytochrome c1 subunit [K00413]
- 107513320: ubiquinol-cytochrome c reductase core subunit 1 [K00414]
- 107516078: ubiquinol-cytochrome c reductase core subunit 2 [K00415]
- 107517907: ubiquinol-cytochrome c reductase subunit 6 [K00416]
- 107500346: ubiquinol-cytochrome c reductase subunit 7 [K00417]
- 107497034: cytochrome b-c1 complex subunit 8 [K00418]
- 107520492: ubiquinol-cytochrome c reductase subunit 9 [K00419]
- 107500917: ubiquinol-cytochrome c reductase subunit 10 [K00420]
- GPX3 (107497149): glutathione peroxidase 3 [K00432; EC 1.11.1.9]
- GPX7 (107497960): glutathione peroxidase 7 isoform X1 [K00432; EC 1.11.1.9]
- GPX5 (107504238): epididymal secretory glutathione peroxidase isoform X1 [K00432; EC 1.11.1.9]
- 107505650: LOW QUALITY PROTEIN: glutathione peroxidase 1-like [K00432; EC 1.11.1.9]
- GPX2 (107509312): glutathione peroxidase 2 [K00432; EC 1.11.1.9]
- GPX8 (107509647): probable glutathione peroxidase 8 isoform X1 [K00432; EC 1.11.1.9]
- GPX1 (107513349): glutathione peroxidase 1 [K00432; EC 1.11.1.9]
- WNT5B (107500582): protein Wnt-5b isoform X2 [K00444]
- WNT5A (107503411): protein Wnt-5a [K00444]
- WNT6 (107516780): protein Wnt-6 isoform X1 [K00445]
- WNT7A (107502411): protein Wnt-7a [K00572]
- WNT7B (107505517): protein Wnt-7b isoform X1 [K00572]
- WNT8B (107499773): protein Wnt-8b [K00714]
- WNT8A (107518710): protein Wnt-8a [K00714]
- PIK3C3 (107500133): phosphatidylinositol 3-kinase catalytic subunit type 3 isoform X1 [K00914; EC 2.7.1.137]
- WNT9B (107508172): protein Wnt-9b [K01064]
- WNT9A (107509675): protein Wnt-9a [K01064]
- PLCG1 (107506741): 1-phosphatidylinositol 4,5-bisphosphate phosphodiesterase gamma-1 isoform X1 [K01116; EC 3.1.4.11]
- WNT10B (107514289): protein Wnt-10b [K01357]
- WNT10A (107516694): protein Wnt-10a [K01357]
- CAPN1 (107497519): calpain-1 catalytic subunit [K01367; EC 3.4.22.52]
- WNT11 (107519202): protein Wnt-11 [K01384]
- WNT16 (107500238): protein Wnt-16 [K01558]
- APAF1 (107517482): apoptotic protease-activating factor 1 [K02084]
- APC2 (107500934): adenomatous polyposis coli protein 2 isoform X1 [K02085]
- APC (107512008): adenomatous polyposis coli protein isoform X1 [K02085]
- CDK5 (107520296): cyclin-dependent-like kinase 5 isoform X2 [K02090; EC 2.7.11.22]
- CTNNB1 (107519993): catenin beta-1 [K02105]
- ATP8 (3666152): ATP synthase F0 subunit 8 [K02125]
- ATP6 (3666151): ATP synthase F0 subunit 6 [K02126]
- ATP5PB (107516139): ATP synthase F(0) complex subunit B1, mitochondrial [K02127]
- ATP5MC3 (107504969): ATP synthase F(0) complex subunit C3, mitochondrial [K02128]
- ATP5MC2 (107509866): ATP synthase F(0) complex subunit C2, mitochondrial isoform X1 [K02128]
- ATP5MC1 (118603819): ATP synthase F(0) complex subunit C1, mitochondrial [K02128]
- ATP5PF (107508540): ATP synthase-coupling factor 6, mitochondrial isoform X2 [K02131]
- ATP5F1A (107512344): ATP synthase subunit alpha, mitochondrial [K02132]
- ATP5F1B (107521221): ATP synthase subunit beta, mitochondrial [K02133; EC 7.1.2.2]
- ATP5F1D (107500926): ATP synthase subunit delta, mitochondrial [K02134]
- ATP5F1E (107500091): ATP synthase subunit epsilon, mitochondrial [K02135]
- ATP5F1C (107505971): ATP synthase subunit gamma, mitochondrial isoform X1 [K02136]
- ATP5PO (107520368): ATP synthase subunit O, mitochondrial [K02137]
- ATP5PD (107503791): ATP synthase subunit d, mitochondrial [K02138]
- AXIN1 (107506131): axin-1 isoform X1 [K02157]
- BAD (107497091): bcl2-associated agonist of cell death [K02158]
- BAX (107498831): apoptosis regulator BAX isoform X1 [K02159]
- BCL2 (107503915): apoptosis regulator Bcl-2 isoform X1 [K02161]
- DKK4 (107501327): dickkopf-related protein 4 [K02165]
- DKK1 (107515485): dickkopf-related protein 1 [K02165]
- DKK2 (107518807): dickkopf-related protein 2 [K02165]
- 107501627: calmodulin-like protein 5 [K02183]
- CALML4 (107508927): calmodulin-like protein 4 isoform X2 [K02183]
- CALM2 (107509556): calmodulin-2 [K02183]
- CALM1 (107515457): calmodulin-1 [K02183]
- CALM3 (107516034): calmodulin-3 [K02183]
- CALML6 (118604038): calmodulin-like protein 6 [K02183]
- CASP3 (107510456): caspase-3 [K02187; EC 3.4.22.56]
- FZD2 (107508108): frizzled-2 [K02235]
- COX1 (3666153): cytochrome c oxidase subunit I [K02256; EC 7.1.1.9]
- COX2 (3666154): cytochrome c oxidase subunit II [K02261]
- COX3 (3666155): cytochrome c oxidase subunit III [K02262]
- 107502351: cytochrome c oxidase subunit 4 [K02263]
- 107512889: cytochrome c oxidase subunit 4 [K02263]
- 107510524: cytochrome c oxidase subunit 5a [K02264]
- 107509970: cytochrome c oxidase subunit 5b [K02265]
- 107501251: cytochrome c oxidase subunit 6a [K02266]
- 107505626: cytochrome c oxidase subunit 6a [K02266]
- 107497665: cytochrome c oxidase subunit 6b [K02267]
- 107513145: LOW QUALITY PROTEIN: cytochrome c oxidase subunit 6B1-like [K02267]
- 107515431: cytochrome c oxidase subunit 6b [K02267]
- 107507599: cytochrome c oxidase subunit 6c [K02268]
- 107511938: LOW QUALITY PROTEIN: cytochrome c oxidase subunit 6C-like [K02268]
- 107497645: cytochrome c oxidase subunit 7a [K02270]
- 107509286: cytochrome c oxidase subunit 7a [K02270]
- COX7A2L (107509593): cytochrome c oxidase subunit 7a [K02270]
- 118603974: cytochrome c oxidase subunit 7a [K02270]
- 107503849: cytochrome c oxidase subunit 7B, mitochondrial [K02271]
- 107519004: cytochrome c oxidase subunit 7b [K02271]
- 107498048: cytochrome c oxidase subunit 7c [K02272]
- 107503648: cytochrome c oxidase subunit 7c [K02272]
- 107497080: cytochrome c oxidase subunit 8 [K02273]
- DAXX (107511976): death domain-associated protein 6 [K02308]
- FZD3 (107510778): frizzled-3 isoform X1 [K02329]
- DVL3 (107507013): segment polarity protein dishevelled homolog DVL-3 isoform X3 [K02353]
- DVL2 (107509513): segment polarity protein dishevelled homolog DVL-2 isoform X1 [K02353]
- DVL1 (107510646): segment polarity protein dishevelled homolog DVL-1 isoform X1 [K02353]
- FZD4 (107518567): frizzled-4 [K02354]
- FADD (107503382): FAS-associated death domain protein [K02373]
- FZD8 (107505121): frizzled-8 [K02375]
- FZD5 (107505167): frizzled-5 [K02375]
- FZD6 (107512212): frizzled-6 isoform X2 [K02376]
- FZD1 (107500880): frizzled-1 [K02432]
- FZD7 (107519374): frizzled-7 [K02432]
- NFKB1 (107517900): nuclear factor NF-kappa-B p105 subunit isoform X1 [K02580]
- PRKCA (107510307): protein kinase C alpha type isoform X1 [K02677; EC 2.7.11.13]
- PSMA1 (107519400): proteasome subunit alpha type-1 [K02725; EC 3.4.25.1]
- PSMA2 (107497282): proteasome subunit alpha type-2 [K02726; EC 3.4.25.1]
- PSMA3 (107502125): proteasome subunit alpha type-3 [K02727; EC 3.4.25.1]
- PSMA4 (107500521): proteasome subunit alpha type-4 [K02728; EC 3.4.25.1]
- PSMA5 (107516149): proteasome subunit alpha type-5 [K02729; EC 3.4.25.1]
- PSMA6 (107514414): proteasome subunit alpha type-6 [K02730; EC 3.4.25.1]
- PSMA7 (107503668): proteasome subunit alpha type-7 isoform X1 [K02731; EC 3.4.25.1]
- PSMA8 (107518428): proteasome subunit alpha-type 8 [K02731; EC 3.4.25.1]
- PSMB1 (107500159): proteasome subunit beta type-1 [K02732; EC 3.4.25.1]
- PSMB2 (107512091): proteasome subunit beta type-2 [K02734; EC 3.4.25.1]
- PSMB3 (107520678): proteasome subunit beta type-3 [K02735; EC 3.4.25.1]
- PSMB4 (107499048): proteasome subunit beta type-4 [K02736; EC 3.4.25.1]
- PSMB5 (107498041): proteasome subunit beta type-5 [K02737; EC 3.4.25.1]
- PSMB6 (107509459): proteasome subunit beta type-6 [K02738; EC 3.4.25.1]
- PSMB7 (107506651): proteasome subunit beta type-7 [K02739; EC 3.4.25.1]
- HRAS (107507127): GTPase HRas isoform X1 [K02833]
- FZD10 (107511534): frizzled-10 [K02842]
- FZD9 (107511767): frizzled-9 [K02842]
- UBA52 (107503736): ubiquitin-60S ribosomal protein L40 [K02927]
- 107503842: LOW QUALITY PROTEIN: ubiquitin-like [K02927]
- 107516638: ubiquitin-large subunit ribosomal protein L40e [K02927]
- 107497131: ubiquitin-60S ribosomal protein L40-like [K02977]
- RPS27A (107519689): ubiquitin-40S ribosomal protein S27a [K02977]
- 118610000: ubiquitin-small subunit ribosomal protein S27Ae [K02977]
- 118610021: ubiquitin-small subunit ribosomal protein S27Ae [K02977]
- PSMD2 (107504916): 26S proteasome non-ATPase regulatory subunit 2 [K03028]
- PSMD4 (107498998): 26S proteasome non-ATPase regulatory subunit 4 isoform X1 [K03029]
- PSMD14 (107499882): 26S proteasome non-ATPase regulatory subunit 14 [K03030]
- PSMD14 (107508548): 26S proteasome non-ATPase regulatory subunit 14 [K03030]
- PSMD8 (107520970): 26S proteasome non-ATPase regulatory subunit 8 isoform X2 [K03031]
- PSMD1 (107504976): 26S proteasome non-ATPase regulatory subunit 1 isoform X1 [K03032]
- PSMD3 (107520710): 26S proteasome non-ATPase regulatory subunit 3 [K03033]
- PSMD12 (107502179): 26S proteasome non-ATPase regulatory subunit 12 [K03035]
- PSMD11 (107514642): 26S proteasome non-ATPase regulatory subunit 11 [K03036]
- PSMD6 (107513474): 26S proteasome non-ATPase regulatory subunit 6 [K03037]
- PSMD7 (107511919): 26S proteasome non-ATPase regulatory subunit 7 [K03038]
- PSMD13 (107506504): 26S proteasome non-ATPase regulatory subunit 13 isoform X1 [K03039]
- PSMC2 (107511508): 26S proteasome regulatory subunit 7 [K03061]
- PSMC1 (107515474): 26S proteasome regulatory subunit 4 [K03062]
- 107498695: 26S proteasome regulatory subunit T3 [K03063]
- PSMC4 (107521811): 26S proteasome regulatory subunit 6B [K03063]
- PSMC6 (107498130): 26S proteasome regulatory subunit 10B [K03064]
- PSMC3 (107511840): 26S proteasome regulatory subunit 6A [K03065]
- PSMC5 (107501981): 26S proteasome regulatory subunit 8 isoform X1 [K03066]
- LRP5 (107503467): low-density lipoprotein receptor-related protein 5 isoform X1 [K03068]
- LRP6 (107516546): low-density lipoprotein receptor-related protein 6 isoform X1 [K03068]
- FRAT1 (107520415): proto-oncogene FRAT1 [K03069]
- GSK3B (107517741): glycogen synthase kinase-3 beta isoform X1 [K03083; EC 2.7.11.26]
- FRAT2 (107520416): GSK-3-binding protein FRAT2 [K03096]
- CSNK2A2 (107502669): casein kinase II subunit alpha' isoform X1 [K03097; EC 2.7.11.1]
- CSNK2A1 (107512905): casein kinase II subunit alpha isoform X1 [K03097; EC 2.7.11.1]
- CSNK2B (107498463): casein kinase II subunit beta [K03115]
- TNF (107498497): tumor necrosis factor [K03156]
- TNFRSF1A (107519788): tumor necrosis factor receptor superfamily member 1A isoform X1 [K03158]
- TRAF2 (107503081): TNF receptor-associated factor 2 isoform X3 [K03173; EC 2.3.2.27]
- UBA1 (107501538): ubiquitin-like modifier-activating enzyme 1 [K03178; EC 6.2.1.45]
- 107504733: LOW QUALITY PROTEIN: ubiquitin-like modifier-activating enzyme 1 [K03178; EC 6.2.1.45]
- 107504734: LOW QUALITY PROTEIN: ubiquitin-like modifier-activating enzyme 1 [K03178; EC 6.2.1.45]
- 107508185: ubiquitin-like modifier-activating enzyme 1 isoform X1 [K03178; EC 6.2.1.45]
- 107510026: ubiquitin-like modifier-activating enzyme 1 isoform X1 [K03178; EC 6.2.1.45]
- WNT1 (107514294): proto-oncogene Wnt-1 [K03209]
- EIF2S1 (107503258): eukaryotic translation initiation factor 2 subunit 1 [K03237]
- CAT (107504104): catalase [K03781; EC 1.11.1.6]
- CAPN2 (107498969): calpain-2 catalytic subunit [K03853; EC 3.4.22.53]
- ND1 (3666157): NADH dehydrogenase subunit 1 [K03878; EC 7.1.1.2]
- ND2 (3666158): NADH dehydrogenase subunit 2 [K03879; EC 7.1.1.2]
- ND3 (3666159): NADH dehydrogenase subunit 3 [K03880; EC 7.1.1.2]
- ND4 (3666160): NADH dehydrogenase subunit 4 [K03881; EC 7.1.1.2]
- ND4L (3666161): NADH dehydrogenase subunit 4L [K03882; EC 7.1.1.2]
- ND5 (3666162): NADH dehydrogenase subunit 5 [K03883; EC 7.1.1.2]
- ND6 (3666163): NADH dehydrogenase subunit 6 [K03884; EC 7.1.1.2]
- NDUFS1 (107505180): NADH-ubiquinone oxidoreductase 75 kDa subunit, mitochondrial isoform X1 [K03934; EC 7.1.1.2]
- NDUFS2 (107504677): NADH dehydrogenase [ubiquinone] iron-sulfur protein 2, mitochondrial [K03935; EC 7.1.1.2]
- NDUFS3 (107511837): NADH dehydrogenase [ubiquinone] iron-sulfur protein 3, mitochondrial [K03936; EC 7.1.1.2]
- NDUFS4 (107509658): NADH dehydrogenase [ubiquinone] iron-sulfur protein 4, mitochondrial [K03937]
- NDUFS5 (107517069): NADH dehydrogenase [ubiquinone] iron-sulfur protein 5 [K03938]
- NDUFS6 (107499974): NADH dehydrogenase [ubiquinone] iron-sulfur protein 6, mitochondrial [K03939]
- NDUFS7 (107500941): NADH dehydrogenase [ubiquinone] iron-sulfur protein 7, mitochondrial [K03940; EC 7.1.1.2]
- NDUFS8 (107503528): NADH dehydrogenase [ubiquinone] iron-sulfur protein 8, mitochondrial [K03941; EC 7.1.1.2]
- NDUFV1 (107503551): NADH dehydrogenase [ubiquinone] flavoprotein 1, mitochondrial [K03942; EC 7.1.1.2]
- NDUFV2 (107498174): NADH dehydrogenase [ubiquinone] flavoprotein 2, mitochondrial isoform X1 [K03943; EC 7.1.1.2]
- NDUFV3 (107510187): NADH dehydrogenase [ubiquinone] flavoprotein 3, mitochondrial isoform X2 [K03944]
